FMN biosynthesis in Bradyrhizobium nanningense

Class: Cofactor biosynthesis. Proteins placed by automatic annotation (unreviewed entries).

Sub-pathway: FMN from riboflavin (ATP route)
Step 1 of 1: riboflavin kinase (EC 2.7.1.26); FAD synthase (EC 2.7.7.2). Genes: XH99_30230 (A0A4Q0RYR2)
  riboflavin + ATP = FMN + ADP + H(+) [RHEA:14357]
  FMN + ATP + H(+) = FAD + diphosphate [RHEA:17237]
